Streptococcaceae bacterium ESL0729

Carbohydrate-active enzymes of this genome, by CAZy family (locus or protein name [GenBank protein]).
Taxonomy ID: 2983243
Lineage: cellular organisms; Bacteria; Bacillati; Bacillota; Bacilli; Lactobacillales; Streptococcaceae; unclassified Streptococcaceae
Glycoside Hydrolases (GH) in 18 proteins; GlycosylTransferases (GT) in 25 proteins; Carbohydrate Esterases (CE) in 1 proteins; Carbohydrate-Binding Modules (CBM) in 5 proteins

GH1 (2): OZX68_00325 [WEV60739.1]; OZX68_07130 [WEV60671.1]
GH13 (4): OZX68_06335 [WEV60533.1]; OZX68_05440 [WEV60368.1]; OZX68_02570 [WEV61131.1]; OZX68_05755 (TreC) [WEV60427.1]
GH23 (1): OZX68_04710 [WEV60231.1]
GH25 (1): OZX68_04450 [WEV60179.1]
GH32 (2): OZX68_02105 [WEV61061.1]; OZX68_02325 [WEV61102.1]
GH43+CBM91 (1): OZX68_00410 [WEV60755.1]
GH65 (1): OZX68_05435 [WEV60367.1]
GH73 (3): OZX68_03330 [WEV61274.1]; OZX68_04700 [WEV60229.1]; OZX68_01355 [WEV60922.1]
GH73+CBM50 (1): OZX68_00440 [WEV60761.1]
GH170 (1): OZX68_05510 [WEV60382.1]
GT2 (7): OZX68_01045 [WEV60862.1]; OZX68_01850 [WEV61356.1]; OZX68_01035 [WEV60860.1]; OZX68_01315 [WEV60914.1]; OZX68_01275 [WEV60906.1]; OZX68_01050 [WEV60863.1]; OZX68_00975 [WEV60848.1]
GT4 (6): OZX68_01335 [WEV60918.1]; OZX68_07055 [WEV60669.1]; OZX68_07050 [WEV60668.1]; OZX68_00495 [WEV60772.1]; OZX68_01040 [WEV60861.1]; OZX68_01310 [WEV60913.1]
GT4+GT4 (1): OZX68_01330 [WEV60917.1]
GT5 (1): OZX68_06355 (GlgA) [WEV60536.1]
GT28 (2): OZX68_01630 [WEV60970.1]; OZX68_01770 (MurG) [WEV60997.1]
GT35 (1): OZX68_06360 [WEV60537.1]
GT51 (3): OZX68_06090 [WEV60487.1]; OZX68_02955 [WEV61202.1]; OZX68_00635 (Pbp2A) [WEV61345.1]
GT113 (1): OZX68_05815 [WEV60434.1]
GT119 (2): OZX68_05325 [WEV60346.1]; OZX68_02290 [WEV61095.1]
GTnc (1): OZX68_01345 [WEV60920.1]
CE9 (1): OZX68_01600 (NagA) [WEV61353.1]
CBM48+GH13 (1): OZX68_06340 (GlgB) [WEV61392.1]
CBM50 (2): OZX68_07125 [WEV60670.1]; OZX68_05670 [WEV60412.1]